Protein biosynthesis > translation initiation > eIF2A-eIF5B initiator tRNA carrier complex > Met-tRNA positioning component eIF5B
Marchantia polymorpha, MapMan bin assignment (MapMan store resource 538)

Identifier: 17.3.3.2
Parent bin: Protein biosynthesis > translation initiation > eIF2A-eIF5B initiator tRNA carrier complex

Genes assigned to this bin (1):
- mapoly0112s0026
